UMP biosynthesis via salvage pathway in Terracoccus luteus

Class: Pyrimidine metabolism. Proteins placed by automatic annotation (unreviewed entries).

Sub-pathway: UMP from uracil
Step 1 of 1: uracil phosphoribosyltransferase (EC 2.4.2.9). Genes: upp (DFJ68_2626, A0A495Y2C7)
  UMP + diphosphate = 5-phospho-alpha-D-ribose 1-diphosphate + uracil [RHEA:13017]
